Pathway: Integrin signaling - Bemisia tabaci (sweet potato whitefly)
KEGG pathway btab04518
Organism: Bemisia tabaci (sweet potato whitefly) (Eukaryotes > Animals > Insects > other Insecta)
Genes are placed on KEGG's reference pathway by orthology. The organism may not use every step.

Interactions and regulation (reference wiring, genes placed by orthology):
Key: -> activation, -| inhibition, => induced expression, =| repressed expression, --- binding, -+- dissociation, ..> indirect effect, -/- lost interaction, ... state change.
wb group (wb, LanA, LanB1, LanB2) -> mys
vkg/109038179 [COL2A]/109030643 [COL4A] -> mys
wb group -> mys
vkg/109038179 [COL2A]/109030643 [COL4A] -> mys
wb group -> mys
Tsp -> mys
wb group -> mys
Tsp -> mys
vkg/109038179 [COL2A]/109030643 [COL4A] -> mys
vkg/109038179 [COL2A]/109030643 [COL4A] -> mys
wb group -> the complex of mys + 109044285 [ITGA7]
Tsp -> mys
vkg group (vkg, Tsp, wb, LanA, LanB1, LanB2, 109038179 [COL2A], 109030643 [COL4A]) -> the complex of mys + if/109044285 [ITGA7]
the complex of mys + if/109044285 [ITGA7] -> 109030280 [TLN]; Vinc; Actn; 109031827 [FERMT2]; the complex of parvin + stck + Ilk; Fak; Src64B
Vinc -> 109031276 [ACTB_G1]/109032176 [ACTB_G1]/109034260 [ACTB_G1]
109030280 [TLN] -> 109031276 [ACTB_G1]/109032176 [ACTB_G1]/109034260 [ACTB_G1]
the complex of parvin + stck + Ilk -> 109031276 [ACTB_G1]/109032176 [ACTB_G1]/109034260 [ACTB_G1]
Actn -> 109031276 [ACTB_G1]/109032176 [ACTB_G1]/109034260 [ACTB_G1]
Src64B -> Pi3K21B/Pi3K92E
Pi3K21B/Pi3K92E -> Akt (indirect effect)
Akt -> mTor (phosphorylation)
Fak -> Pi3K21B/Pi3K92E
Ilk -| sgg (phosphorylation)
Ilk -> Akt (phosphorylation)
Mtl/109032803 [RAC1]/109044352 [RAC1] -> 109031276 [ACTB_G1]/109032176 [ACTB_G1]/109034260 [ACTB_G1] (indirect effect)
109037334 [CDC42]/109043068 [CDC42] -> 109031276 [ACTB_G1]/109032176 [ACTB_G1]/109034260 [ACTB_G1] (indirect effect)
Egfr/Pvr --- dock
dock --- stck

Genes:
Pi3K92E (109034225): LOW QUALITY PROTEIN: phosphatidylinositol 4,5-bisphosphate 3-kinase catalytic subunit delta isoform [K00922; EC 2.7.1.153]
Pi3K21B (109032766): uncharacterized protein LOC109032766 [K02649]
sgg (109032346): glycogen synthase kinase-3 beta isoform X1 [K03083; EC 2.7.11.26]
Egfr (109031082): epidermal growth factor receptor isoform X1 [K04361; EC 2.7.10.1]
109032803: ras-related C3 botulinum toxin substrate 1 [K04392]
Mtl (109037725): ras-related C3 botulinum toxin substrate 1 [K04392]
109044352: ras-like GTP-binding protein RhoL [K04392]
109037334: cdc42 homolog [K04393]
109043068: cdc42 homolog [K04393]
Akt (109033587): RAC serine/threonine-protein kinase [K04456; EC 2.7.11.1]
Tsp (109031376): cartilage oligomeric matrix protein [K04659]
Pvr (109032088): vascular endothelial growth factor receptor 1 [K05096; EC 2.7.10.1]
LanB2 (109033269): laminin, gamma 1 [K05635]
LanB1 (109043593): laminin, beta 1 [K05636]
wb (109031963): laminin, alpha 1/2 [K05637]
109031276: actin, muscle [K05692]
109032176: actin-5C [K05692]
109034260: actin, clone 403-like [K05692]
Actn (109033273): alpha-actinin, sarcomeric isoform X1 [K05699]
Vinc (109039585): vinculin [K05700]
Src64B (109043668): tyrosine-protein kinase Src64B [K05704; EC 2.7.10.2]
mys (109031639): integrin beta-PS isoform X1 [K05719]
Fak (109040041): focal adhesion kinase 1 isoform X1 [K05725; EC 2.7.10.2]
109030643: collagen alpha-2(IV) chain-like [K06237]
vkg (109035775): collagen alpha-5(IV) chain isoform X1 [K06237]
LanA (109029840): laminin, alpha 3/5 [K06240]
109030280: talin [K06271]
Ilk (109040825): integrin-linked protein kinase [K06272; EC 2.7.11.1]
parvin (109035141): parvin [K06275]
109044285: integrin alpha 7 [K06583]
if (109035063): integrin alpha 8 [K06584]
mTor (109043116): serine/threonine-protein kinase mTOR [K07203; EC 2.7.11.1]
109039503: G1/S-specific cyclin-D2 [K10151]
109034725: G1/S-specific cyclin-D3 [K10152]
109031827: kindlin 2 [K17083]
109038179: collagen type II alpha [K19719]
dock (109031734): NCK adaptor protein 2 [K19862]
stck (109032237): LIM and senescent cell antigen-like-containing domain protein 1/2 [K23354]
